Organism: Vitis vinifera
Source: GrapeCyc enzyme list, placed on PMN pathways by enzyme name (computationally predicted pathway/genome database)

Steps:
1. L-arginine + H+ => agmatine + CO2 (EC 4.1.1.19; location: periplasm (sensu Gram-negative Bacteria), cytosol)
   enzyme: arginine decarboxylase, biosynthetic, encoded by Vitvi18g04062, Vitvi03g00054, Vitvi06g04273, Vitvi17g01697
2. H2O + agmatine => ammonium + N-carbamoylputrescine (EC 3.5.3.12)
   enzyme: agmatine deaminase, encoded by Vitvi17g00427
3. 2 H+ + N-carbamoylputrescine + H2O => putrescine + CO2 + ammonium (EC 3.5.1.53)
   enzyme: N-carbamoylputrescine amidohydrolase, encoded by Vitvi06g01502

Genes (6): Vitvi18g04062, Vitvi03g00054, Vitvi06g04273, Vitvi17g01697, Vitvi17g00427, Vitvi06g01502

Pathway name: putrescine biosynthesis II

Identifier: PWY-43
Pathway class: Putrescine Biosynthesis
Part of: superpathway of polyamine biosynthesis II
Linked pathways: putrescine -> spermidine biosynthesis I
Evidence in the reference record: computational

Summary (from the reference record of this pathway):
General Information: The polyamines (the most common of which are putrescine, spermidine and spermine) are a group of positively charged organic polycations that are involved in many biological processes, including binding to nucleic acids, stabilizing membranes, and stimulating several enzymes. In plants, polyamines have been involved in senescence and morphogenesis [PMID 11537482]. Their specific molecular functions in vivo are however not yet fully understood. putrescine and spermidine are found in all life forms, and spermine is found mostly in eukaryotes. putrescine is formed from L-arginine by arginine decarboxylase (ADC) (this pathway or, putatively, via putrescine biosynthesis I). [Note: putrescine can also be formed directly from L-ornithine by ornithine decarboxylase (ODC; EC 4.1.1.7). However, it has been shown in the literature that Arabidopsis thaliana most likely lacks enzymes catalyzing reaction EC 4.1.1.17 [PMID 11576438] (but is present in other plant species).] There are two flavors of the ADC pathway. In both cases L-arginine is first converted to agmatine by a biosynthetic arginine decarboxylase. However, in enterobacteria and mycobacteria agmatine is converted directly to putrescine by the enzyme agmatinase (this pathway), while in higher plants, Pseudomonas spp., Aeromonas spp., and lactic bacteria, agmatine is first hydrolyzed by agmatine deiminase into N-carbamoylputrescine and ammonia, and putrescine is formed by removal of the ureido group from N-carbamoylputrescine by the enzyme N-carbamoylputrescine amidohydrolase (this pathway).
